# Biotin metabolism - Rouxiella chamberiensis
KEGG pathway rcb00780
Organism: Rouxiella chamberiensis (Prokaryotes > Bacteria > Enterobacteria > Rouxiella)
The steps and any description are KEGG's general ones. This genome's genes are matched to them by orthology.
Class: Metabolism > Metabolism of cofactors and vitamins

Biotin (vitamin H or vitamin B7) is the essential cofactor of biotin-dependent carboxylases, such as pyruvate carboxylase and acetyl-CoA carboxylase. Mammals cannot synthesize biotin, while in bacteria, fungi, and plants it is synthesized from pimelate thioester through different pathways. In E. coli and many organisms, pimelate thioester is derived from malonyl-ACP. The pathway starts with the methylation to malonyl-ACP methyl ester, followed by the fatty acid chain elongation cycle to form pimeloyl-ACP methyl ester, which is then demethylated to form pimeloyl-ACP. Pimeloyl-ACP is converted to biotin through the final four steps in the biotin bicyclic ring assembly, which are conserved among biotin-producing organisms. In B. subtilis, biotin is derived from pimeloyl-ACP formed by oxidative cleavage of long-chain acyl-ACPs. Some bacteria synthesize biotin from pimeloyl-CoA derived from pimelate. Biotin is covalently attached to biotin-dependent carboxylase by biotin protein ligase, also known as holocarboxylase synthase in mammals, to form an active holocarboxylase. After degradation of the biotinylated carboxylase into biocytin, it is further degraded by biotinidase to release free biotin, which is recycled in holocarboxylase synthesis. Biotin is catabolized by beta-oxidation of the valeric acid side chain or oxidation of sulfur in the heterocyclic ring.

Biotin biosynthesis, pimeloyl-ACP/CoA => biotin (module M00123, complete in this genome):
1) Pimeloyl-[acyl-carrier protein] => 8-Amino-7-oxononanoate. Pimeloyl-[acyl-carrier protein] + L-Alanine <=> 8-Amino-7-oxononanoate + Acyl-carrier protein + CO2 (R10124, EC 2.3.1.47). Catalysed by 8-amino-7-oxononanoate synthase: bioF (O1V66_11895).
2) New starting compound: Pimeloyl-CoA => 8-Amino-7-oxononanoate. Pimeloyl-CoA + L-Alanine <=> 8-Amino-7-oxononanoate + CoA + CO2 (R03210, EC 2.3.1.47). Catalysed by 8-amino-7-oxononanoate synthase: bioF.
3) 8-Amino-7-oxononanoate => 7,8-Diaminononanoate. S-Adenosyl-L-methionine + 8-Amino-7-oxononanoate <=> S-Adenosyl-4-methylthio-2-oxobutanoate + 7,8-Diaminononanoate (R03231, EC 2.6.1.62). Catalysed by adenosylmethionine---8-amino-7-oxononanoate aminotransferase: bioA (O1V66_11905).
4) 7,8-Diaminononanoate => Dethiobiotin. ATP + 7,8-Diaminononanoate + CO2 <=> ADP + Orthophosphate + Dethiobiotin (R03182, EC 6.3.3.3). Catalysed by dethiobiotin synthetase: bioD (O1V66_11885), bioD (O1V66_06780).
5) Dethiobiotin => Biotin. Dethiobiotin + Sulfur donor + 2 S-Adenosyl-L-methionine + 2 e- + 2 H+ <=> Biotin + 2 L-Methionine + 2 5'-Deoxyadenosine (R01078, EC 2.8.1.6). Catalysed by biotin synthase: bioB (O1V66_11900).

Pimeloyl-ACP biosynthesis, BioC-BioH pathway, malonyl-ACP => pimeloyl-ACP (module M00572, partly present):
1) Malonyl-[acyl-carrier protein] => Malonyl-[acp] methyl ester. Reaction R09543. No gene is listed for this step.
2) Malonyl-[acp] methyl ester => 3-Ketoglutaryl-[acp] methyl ester. Malonyl-[acp] methyl ester + Malonyl-[acyl-carrier protein] <=> 3-Ketoglutaryl-[acp] methyl ester + CO2 + Acyl-carrier protein (R10115, EC 2.3.1.179, 2.3.1.41). Catalysed by 3-oxoacyl-[acyl-carrier-protein] synthase I: fabB (O1V66_01945); 3-oxoacyl-[acyl-carrier-protein] synthase II: fabF (O1V66_10490).
3) 3-Ketoglutaryl-[acp] methyl ester => 3-Hydroxyglutaryl-[acp] methyl ester. 3-Ketoglutaryl-[acp] methyl ester + NADPH + H+ <=> 3-Hydroxyglutaryl-[acp] methyl ester + NADP+ (R10116, EC 1.1.1.100). Catalysed by 3-oxoacyl-[acyl-carrier protein] reductase: fabG (O1V66_10500), O1V66_15515, O1V66_02605, O1V66_03670.
4) 3-Hydroxyglutaryl-[acp] methyl ester => Enoylglutaryl-[acp] methyl ester. 3-Hydroxyglutaryl-[acp] methyl ester <=> Enoylglutaryl-[acp] methyl ester + H2O (R10117, EC 4.2.1.59). Catalysed by 3-hydroxyacyl-[acyl-carrier-protein] dehydratase: fabZ (O1V66_21585).
5) Enoylglutaryl-[acp] methyl ester => Glutaryl-[acp] methyl ester. Reaction R10118. No gene is listed for this step.
6) Glutaryl-[acp] methyl ester => 3-Ketopimeloyl-[acp] methyl ester. Glutaryl-[acp] methyl ester + Malonyl-[acyl-carrier protein] <=> 3-Ketopimeloyl-[acp] methyl ester + CO2 + Acyl-carrier protein (R10119, EC 2.3.1.179, 2.3.1.41). Catalysed by 3-oxoacyl-[acyl-carrier-protein] synthase I: fabB; 3-oxoacyl-[acyl-carrier-protein] synthase II: fabF.
7) 3-Ketopimeloyl-[acp] methyl ester => 3-Hydroxypimeloyl-[acp] methyl ester. 3-Ketopimeloyl-[acp] methyl ester + NADPH + H+ <=> 3-Hydroxypimeloyl-[acp] methyl ester + NADP+ (R10120, EC 1.1.1.100). Catalysed by 3-oxoacyl-[acyl-carrier protein] reductase: fabG, O1V66_15515, O1V66_02605, O1V66_03670.
8) 3-Hydroxypimeloyl-[acp] methyl ester => Enoylpimeloyl-[acp] methyl ester. 3-Hydroxypimeloyl-[acp] methyl ester <=> Enoylpimeloyl-[acp] methyl ester + H2O (R10121, EC 4.2.1.59). Catalysed by 3-hydroxyacyl-[acyl-carrier-protein] dehydratase: fabZ.
9) Enoylpimeloyl-[acp] methyl ester => Pimeloyl-[acyl-carrier protein] methyl ester. Reaction R10122. No gene is listed for this step.
10) Pimeloyl-[acyl-carrier protein] methyl ester => Pimeloyl-[acyl-carrier protein]. Reaction R09725. No gene is listed for this step.

Further reactions:
- 8-Amino-7-(carboxyamino)nonanoate => Dethiobiotin. 8-Amino-7-(carboxyamino)nonanoate + ATP <=> Dethiobiotin + ADP + Orthophosphate (R12934, EC 6.3.3.3). Catalysed by dethiobiotin synthetase: bioD.
- Biotin => Biotinyl-5'-AMP. ATP + Biotin <=> Diphosphate + Biotinyl-5'-AMP (R01074, EC 6.3.4.15). Catalysed by BirA family transcriptional regulator, biotin operon repressor / biotin---[acetyl-CoA-carboxylase] ligase: birA (O1V66_15930).
- Biotinyl-5'-AMP => Holo-[carboxylase]. Biotinyl-5'-AMP + Apo-[carboxylase] <=> AMP + Holo-[carboxylase] (R05145, EC 6.3.4.15). Catalysed by BirA family transcriptional regulator, biotin operon repressor / biotin---[acetyl-CoA-carboxylase] ligase: birA.
- Biotin sulfoxide => Biotin. Biotin sulfoxide + NADPH + H+ <=> Biotin + NADP+ + H2O (R10127, EC 1.-.-.-). Catalysed by biotin/methionine sulfoxide reductase: O1V66_21315, O1V66_07285.

Modules complete in this genome:
- Biotin biosynthesis, pimeloyl-ACP/CoA => biotin (M00123)
